Organism: Leptothrix cholodnii SP-6. Proteins placed by automatic annotation (unreviewed entries).

Sub-pathway: 3,4-dihydroxybenzoate from 3-dehydroquinate
Step 2 of 2: 3-dehydroshikimate dehydratase (EC 4.2.1.118). Genes: Lcho_0418 (B1XX47)
  3-dehydroshikimate = 3,4-dihydroxybenzoate + H2O [RHEA:24848]

Pathway: 3,4-dihydroxybenzoate biosynthesis (aromatic compound metabolism) in Leptothrix cholodnii SP-6.
